Heme O biosynthesis in Aerosticca soli

Class: Porphyrin-containing compound metabolism. Proteins placed by automatic annotation (unreviewed entries).

Sub-pathway: heme O from protoheme
Step 1 of 1: heme o synthase (EC 2.5.1.141). Genes: cyoE (ALSL_0388, A0A2Z6E3A8)
  heme b + (2E,6E)-farnesyl diphosphate + H2O = Fe(II)-heme o + diphosphate [RHEA:28070]
